Organism: Malus domestica. Proteins placed by automatic annotation (unreviewed entries).

Member: 24-methylenesterol C-methyltransferase (EC 2.1.1.143). Genes: DVH24_013043 (A0A498HRF2), DVH24_020072 (A0A498J5L2)
  24-methylidenelophenol + S-adenosyl-L-methionine = (Z)-24-ethylidenelophenol + S-adenosyl-L-homocysteine + H(+) [RHEA:21044]
Other members. Genes: DVH24_016104 (A0A498JGV2), DVH24_006646 (A0A498KAZ9)

Pathway: sterol biosynthesis (steroid biosynthesis) in Malus domestica.
